Organism: Globodera pallida. Proteins placed by automatic annotation (unreviewed entries).

Member: 3-hydroxyacyl-[acyl-carrier-protein] dehydratase (EC 4.2.1.59); 3-oxoacyl-[acyl-carrier-protein] reductase (EC 1.1.1.100); beta-ketoacyl-[acyl-carrier-protein] synthase I (EC 2.3.1.41); enoyl-[acyl-carrier-protein] reductase (NADPH, Re-specific) (EC 1.3.1.39); enoyl-[acyl-carrier-protein] reductase (EC 1.3.1.104); [acyl-carrier-protein] S-acetyltransferase (EC 2.3.1.38); oleoyl-[acyl-carrier-protein] hydrolase (EC 3.1.2.14). Genes: A0A183C460
  a (3R)-hydroxyacyl-[ACP] = a (2E)-enoyl-[ACP] + H2O [RHEA:13097]
  (3R)-hydroxydecanoyl-[ACP] = (2E)-decenoyl-[ACP] + H2O [RHEA:41860]
  a (3R)-hydroxyacyl-[ACP] + NADP(+) = a 3-oxoacyl-[ACP] + NADPH + H(+) [RHEA:17397]
  a fatty acyl-[ACP] + malonyl-[ACP] + H(+) = a 3-oxoacyl-[ACP] + holo-[ACP] + CO2 [RHEA:22836]
  octanoyl-[ACP] + malonyl-[ACP] + H(+) = 3-oxodecanoyl-[ACP] + holo-[ACP] + CO2 [RHEA:41852]
  dodecanoyl-[ACP] + malonyl-[ACP] + H(+) = 3-oxotetradecanoyl-[ACP] + holo-[ACP] + CO2 [RHEA:41884]
  decanoyl-[ACP] + malonyl-[ACP] + H(+) = 3-oxododecanoyl-[ACP] + holo-[ACP] + CO2 [RHEA:41868]
  hexanoyl-[ACP] + malonyl-[ACP] + H(+) = 3-oxooctanoyl-[ACP] + holo-[ACP] + CO2 [RHEA:41836]
  tetradecanoyl-[ACP] + malonyl-[ACP] + H(+) = 3-oxohexadecanoyl-[ACP] + holo-[ACP] + CO2 [RHEA:41900]
  butanoyl-[ACP] + malonyl-[ACP] + H(+) = 3-oxohexanoyl-[ACP] + holo-[ACP] + CO2 [RHEA:41820]
  a 2,3-saturated acyl-[ACP] + NADP(+) = a (2E)-enoyl-[ACP] + NADPH + H(+) [RHEA:22564]
  (3R)-hydroxyhexadecanoyl-[ACP] = (2E)-hexadecenoyl-[ACP] + H2O [RHEA:41908]
  3-oxobutanoyl-[ACP] + NADPH + H(+) = (3R)-hydroxybutanoyl-[ACP] + NADP(+) [RHEA:41804]
  3-oxooctanoyl-[ACP] + NADPH + H(+) = (3R)-hydroxyoctanoyl-[ACP] + NADP(+) [RHEA:41840]
  (2E)-butenoyl-[ACP] + NADPH + H(+) = butanoyl-[ACP] + NADP(+) [RHEA:41812]
  (3R)-hydroxydodecanoyl-[ACP] = (2E)-dodecenoyl-[ACP] + H2O [RHEA:41876]
  3-oxohexanoyl-[ACP] + NADPH + H(+) = (3R)-hydroxyhexanoyl-[ACP] + NADP(+) [RHEA:41824]
  hexadecanoyl-[ACP] + malonyl-[ACP] + H(+) = 3-oxooctadecanoyl-[ACP] + holo-[ACP] + CO2 [RHEA:41916]
  3-oxohexadecanoyl-[ACP] + NADPH + H(+) = (3R)-hydroxyhexadecanoyl-[ACP] + NADP(+) [RHEA:41904]
  (3R)-hydroxytetradecanoyl-[ACP] = (2E)-tetradecenoyl-[ACP] + H2O [RHEA:41892]
  (3R)-hydroxybutanoyl-[ACP] = (2E)-butenoyl-[ACP] + H2O [RHEA:41808]
  (3R)-hydroxyoctanoyl-[ACP] = (2E)-octenoyl-[ACP] + H2O [RHEA:41844]
  (3R)-hydroxyhexanoyl-[ACP] = (2E)-hexenoyl-[ACP] + H2O [RHEA:41828]
  3-oxodecanoyl-[ACP] + NADPH + H(+) = (3R)-hydroxydecanoyl-[ACP] + NADP(+) [RHEA:41856]
  3-oxododecanoyl-[ACP] + NADPH + H(+) = (3R)-hydroxydodecanoyl-[ACP] + NADP(+) [RHEA:41872]
  (2E)-hexenoyl-[ACP] + NADPH + H(+) = hexanoyl-[ACP] + NADP(+) [RHEA:41832]
  (2E)-hexadecenoyl-[ACP] + NADPH + H(+) = hexadecanoyl-[ACP] + NADP(+) [RHEA:41912]
  (2E)-octenoyl-[ACP] + NADPH + H(+) = octanoyl-[ACP] + NADP(+) [RHEA:41848]
  (3R)-hydroxyoctadecanoyl-[ACP] = (2E)-octadecenoyl-[ACP] + H2O [RHEA:41924]
  (2E)-octadecenoyl-[ACP] + NADPH + H(+) = octadecanoyl-[ACP] + NADP(+) [RHEA:41928]
  (2E)-tetradecenoyl-[ACP] + NADPH + H(+) = tetradecanoyl-[ACP] + NADP(+) [RHEA:41896]
  acetyl-[ACP] + malonyl-[ACP] + H(+) = 3-oxobutanoyl-[ACP] + holo-[ACP] + CO2 [RHEA:41800]
  3-oxotetradecanoyl-[ACP] + NADPH + H(+) = (3R)-hydroxytetradecanoyl-[ACP] + NADP(+) [RHEA:41888]
  holo-[ACP] + acetyl-CoA = acetyl-[ACP] + CoA [RHEA:41788]
  3-oxooctadecanoyl-[ACP] + NADPH + H(+) = (3R)-hydroxyoctadecanoyl-[ACP] + NADP(+) [RHEA:41920]
  tetradecanoyl-[ACP] + H2O = tetradecanoate + holo-[ACP] + H(+) [RHEA:30123]
  hexadecanoyl-[ACP] + H2O = hexadecanoate + holo-[ACP] + H(+) [RHEA:41932]
  (2E)-decenoyl-[ACP] + NADPH + H(+) = decanoyl-[ACP] + NADP(+) [RHEA:41864]
  (2E)-dodecenoyl-[ACP] + NADPH + H(+) = dodecanoyl-[ACP] + NADP(+) [RHEA:41880]
Member: very-long-chain 3-oxoacyl-CoA synthase (EC 2.3.1.199). Genes: A0A183BJG2, A0A183BP92, A0A183BT62, A0A183BY61, A0A183C658, A0A183CEZ3, A0A183CFW0, A0A183CG29, A0A183CHB0, A0A183CIT0, A0A183CPC4
  a very-long-chain acyl-CoA + malonyl-CoA + H(+) = a very-long-chain 3-oxoacyl-CoA + CO2 + CoA [RHEA:32727]
Member: very-long-chain (3R)-3-hydroxyacyl-CoA dehydratase (EC 4.2.1.134). Genes: A0A183BSY3, A0A183C0U8, A0A183C6U4
  a very-long-chain (3R)-3-hydroxyacyl-CoA = a very-long-chain (2E)-enoyl-CoA + H2O [RHEA:45812]
Other members. Genes: A0A183C5N7, A0A183C6G5, A0A183CEZ4

Pathway: fatty acid biosynthesis (lipid metabolism) in Globodera pallida.
